Nitrate reduction (assimilation) in Virgisporangium aliadipatigenens

Class: Nitrogen metabolism. Proteins placed by automatic annotation (unreviewed entries).

Member: assimilatory sulfite reductase (ferredoxin) (EC 1.8.7.1). Genes: Val02_16000 (A0A8J3YGB0), nasD (Val02_64010, A0A8J3YT93)
  hydrogen sulfide + 6 oxidized [2Fe-2S]-[ferredoxin] + 3 H2O = sulfite + 6 reduced [2Fe-2S]-[ferredoxin] + 7 H(+) [RHEA:23132]
